Organism: Spirodela polyrhiza
Source: MapMan bin assignment (MapMan store resource 545)

Genes assigned to this bin (1):
- spipo1g0059800

MapMan bin: Chromatin organisation > post-translational histone modification > histone methylation > KDM1-type histone demethylase activities > histone demethylase (KDM1d)
Identifier: 12.3.1.3.2
Parent bin: Chromatin organisation > post-translational histone modification > histone methylation > KDM1-type histone demethylase activities
